One subsystem of EMBL GEMs Siansivirga zeaxanthinifaciens CC SAMT 1, a genome-scale metabolic model of Siansivirga zeaxanthinifaciens CC SAMT 1: 11 reactions and 12 genes.
The model file names no subsystems; reactions are grouped by the subsystem or pathway that their identifiers have in BiGG, VMH, KEGG or MetaCyc, so a group may be only a fragment of its pathway.

- CoA + S Succinyldihydrolipoamide => Succinyl-CoA + Dihydrolipoamide in the cytosol. Oxoglutarate dehydrogenase (dihydrolipoamide S-succinyltransferase) (EC 2.3.1.61), encoded by WP_044637819.1.
- ATP + CoA + Succinate <=> ADP + Phosphate + Succinyl-CoA in the cytosol. Succinyl-CoA synthetase (ADP-forming) (EC 6.2.1.5), encoded by WP_044638982.1 and WP_044639352.1.
- Fumarate + H2O <=> L-Malate in the cytosol. Fumarase (EC 4.2.1.2), encoded by WP_044639114.1.
- L-Malate + NAD+ <=> H+ + NADH + Oxaloacetate in the cytosol. Malate dehydrogenase (EC 1.1.1.37), encoded by WP_044638409.1.
- Acetyl-CoA + H2O + Oxaloacetate => Citrate + CoA + H+ in the cytosol. Citrate synthase (EC 2.3.3.3), encoded by WP_044637117.1.
- Citrate <=> Isocitrate in the cytosol. Aconitase (EC 4.2.1.3), encoded by WP_044638570.1 or WP_044638571.1.
- Cis-Aconitate + H2O <=> Isocitrate in the cytosol. Aconitase (half-reaction B, Isocitrate hydro-lyase) (EC 4.2.1.3), encoded by WP_044638570.1.
- Isocitrate + NADP+ <=> 2-Oxoglutarate + CO2 + NADPH in the cytosol. Isocitrate dehydrogenase (NADP) (EC 1.1.1.42), encoded by WP_044639305.1.
- 2-Oxoglutarate + CoA + NAD+ => CO2 + NADH + Succinyl-CoA in the cytosol. 2-Oxogluterate dehydrogenase (EC 2.3.1.61), encoded by WP_044637818.1 and WP_044637819.1 and WP_044638773.1.
- 2-Oxoglutarate + H+ => CO2 + Succinic semialdehyde in the cytosol. 2 oxoglutarate decarboxylase (EC 4.1.1.71), encoded by WP_044639087.1.
- Citrate <=> Cis-Aconitate + H2O in the cytosol. Aconitase (half-reaction A, Citrate hydro-lyase) (EC 4.2.1.3), encoded by WP_044638570.1.

Genes: WP_044638570.1, WP_044638571.1, WP_044637819.1, WP_044637818.1, WP_044638773.1, WP_044637117.1, WP_044639114.1, WP_044639305.1, WP_044638409.1, WP_044639087.1, WP_044638982.1, WP_044639352.1

Subsystem: Citric Acid Cycle